A KEGG organism pathway
Organism: Bernardetia litoralis (Prokaryotes > Bacteria > Bacteroidota > Bernardetia)
The steps and any description are KEGG's general ones. This genome's genes are matched to them by orthology.

Reaction sequence 1 (genes listed for only part of it)
Step 1: Phosphoenolpyruvate => (2R)-O-Phospho-3-sulfolactate. (2R)-O-Phospho-3-sulfolactate <=> Sulfite + Phosphoenolpyruvate (R07476, EC 4.4.1.19). Catalysed by phosphosulfolactate synthase: Fleli_2960.
Step 2: (2R)-O-Phospho-3-sulfolactate => (2R)-3-Sulfolactate. (2R)-O-Phospho-3-sulfolactate + H2O <=> (2R)-3-Sulfolactate + Orthophosphate (R05789, EC 3.1.3.71). Catalysed by 2-phosphosulfolactate phosphatase: Fleli_1069.
Step 3: (2R)-3-Sulfolactate => 3-Sulfopyruvate. (2R)-3-Sulfolactate + NAD+ <=> 3-Sulfopyruvate + NADH + H+ (R07136, EC 1.1.1.37). Catalysed by malate dehydrogenase: Fleli_1366.
Step 4: 3-Sulfopyruvate => Sulfoacetaldehyde. Reaction R05774. No gene is listed for this step.
Step 5: Sulfoacetaldehyde => Coenzyme M. Reaction R09153. No gene is listed for this step.

Reaction sequence 2 (genes listed for only part of it)
Step 1: 3-Phospho-D-glycerate => 3-Phosphonooxypyruvate. 3-Phospho-D-glycerate + NAD+ <=> 3-Phosphonooxypyruvate + NADH + H+ (R01513, EC 1.1.1.95). Catalysed by D-3-phosphoglycerate dehydrogenase / 2-oxoglutarate reductase: Fleli_1408, Fleli_2142.
Step 2: 3-Phosphonooxypyruvate => O-Phospho-L-serine. O-Phospho-L-serine + 2-Oxoglutarate <=> 3-Phosphonooxypyruvate + L-Glutamate (R04173, EC 2.6.1.52). Catalysed by phosphoserine aminotransferase: Fleli_1926, Fleli_3749.
Step 3: O-Phospho-L-serine => L-Serine. Reaction R00582. No gene is listed for this step.

Further reactions
* Glycine => L-Serine. 5,10-Methylenetetrahydrofolate + Glycine + H2O <=> Tetrahydrofolate + L-Serine (R00945, EC 2.1.2.1). Catalysed by glycine hydroxymethyltransferase: Fleli_1473.
* 2-Phospho-D-glycerate <=> Phosphoenolpyruvate. 2-Phospho-D-glycerate <=> Phosphoenolpyruvate + H2O (R00658, EC 4.2.1.11). Catalysed by enolase 1/2/3: Fleli_2919.
* Oxaloacetate => (S)-Malate. (S)-Malate + NAD+ <=> Oxaloacetate + NADH + H+ (R00342, EC 1.1.1.37). Catalysed by malate dehydrogenase: Fleli_1366.
* Coenzyme M 7-mercaptoheptanoylthreonine-phosphate heterodisulfide => Coenzyme B + Coenzyme M. Coenzyme M 7-mercaptoheptanoylthreonine-phosphate heterodisulfide + Dihydromethanophenazine <=> Coenzyme B + Coenzyme M + Methanophenazine (R04540, EC 1.8.98.1). Catalysed by heterodisulfide reductase subunit D: Fleli_1856.
* Acetate <=> Acetyl-CoA. ATP + Acetate + CoA <=> AMP + Diphosphate + Acetyl-CoA (R00235, EC 6.2.1.1). Catalysed by acetyl-CoA synthetase: Fleli_3392.
* Glycerone phosphate <=> D-Fructose 1,6-bisphosphate. D-Fructose 1,6-bisphosphate <=> Glycerone phosphate + D-Glyceraldehyde 3-phosphate (R01068, EC 4.1.2.13). Catalysed by fructose-bisphosphate aldolase, class I: Fleli_1924.
* D-Fructose 1,6-bisphosphate => D-Fructose 6-phosphate. D-Fructose 1,6-bisphosphate + H2O <=> D-Fructose 6-phosphate + Orthophosphate (R00762, EC 3.1.3.11). Catalysed by fructose-1,6-bisphosphatase I: Fleli_3546.
* D-Fructose 6-phosphate => D-Fructose 1,6-bisphosphate. ATP + D-Fructose 6-phosphate <=> ADP + D-Fructose 1,6-bisphosphate (R00756, EC 2.7.1.11). Catalysed by 6-phosphofructokinase 1: Fleli_2401.
* L-Serine => 5,10-Methylenetetrahydromethanopterin. L-Serine + 5,6,7,8-Tetrahydromethanopterin <=> 5,10-Methylenetetrahydromethanopterin + Glycine + H2O (R09099, EC 2.1.2.1). Catalysed by glycine hydroxymethyltransferase: Fleli_1473.
* 2-Phospho-D-glycerate <=> 3-Phospho-D-glycerate (R01518, EC 5.4.2.12). Catalysed by 2,3-bisphosphoglycerate-independent phosphoglycerate mutase: Fleli_3097.

This pathway is Methane metabolism - Bernardetia litoralis.
KEGG pathway fli00680
Class: Metabolism > Energy metabolism
